Folate metabolism in Acidaminococcus massiliensis Marseille P2828
Subsystem of AGORA2 Acidaminococcus massiliensis Marseille P2828, a genome-scale metabolic model of Acidaminococcus massiliensis Marseille P2828, version 2.01. It holds 23 reactions and 15 genes.

reaction | equation | compartment | EC | gene rule | PMID
ADCS: 4-amino-4-deoxychorismate synthase | chorismate + L-glutamine => 4-amino-4-deoxychorismate + L-glutamate | cytosol | 2.6.1.85 | BQ2657_RS01380 | -
DHFS: dihydrofolate synthase | ATP + Dihydropteroate + L-glutamate => ADP + 7,8-Dihydrofolate + H+ + phosphate | cytosol | 6.3.2.12 | BQ2657_RS00680 and BQ2657_RS00680 | -
DHFOR2: dihydrofolate reductase | 7,8-Dihydrofolate + NADP+ <=> Folate + NADPH | cytosol | 1.5.1.3 | folP | -
DHFR: Dihydrofolate Reductase | 7,8-Dihydrofolate + H+ + NADPH <=> NADP+ + 5,6,7,8-Tetrahydrofolate | cytosol | 1.5.1.3 | folP | -
FPGS_tm: TetrahydrofolateL-glutamate gamma-ligase (ADP-forming) | ATP + L-glutamate + 5,6,7,8-Tetrahydrofolate => ADP + H+ + phosphate + Tetrahydrofolyl-[Glu](2) | cytosol | 6.3.2.17 | BQ2657_RS00680 | -
FTHFL: Formate-Tetrahydrofolate Ligase | ATP + Formate + 5,6,7,8-Tetrahydrofolate => 10-Formyltetrahydrofolate + ADP + phosphate | cytosol | 6.3.2.17 | BQ2657_RS04360 | -
FPGS7: Folylpolyglutamate Synthetase (10Fthf) | 10-Formyltetrahydrofolate + ATP + 4 L-glutamate => 10-formyltetrahydrofolate-[Glu](5) + ADP + 3 H2O + H+ + phosphate | cytosol | 6.3.2.17 | BQ2657_RS00680 and BQ2657_RS00680 | -
MTHFC: Methenyltetrahydrofolate Cyclohydrolase | H2O + 5,10-Methenyltetrahydrofolate <=> 10-Formyltetrahydrofolate + H+ | cytosol | 3.5.4.9 | BQ2657_RS02245 | -
GLUFORT: Glutamate formiminotransferase (EC 2.1.2.5) @ Glutamate formyltransferase | 5-Formiminotetrahydrofolate + L-glutamate <=> N-Formimidoyl-L-glutamate + H+ + 5,6,7,8-Tetrahydrofolate | cytosol | 2.1.2.5 | ftcD or ftcD | -
THFHL: rxn03005 | N2-Formyl-N1-(5-phospho-D-ribosyl)glycinamide + 2 H+ + 5,6,7,8-Tetrahydrofolate <=> N1-(5-Phospho-D-ribosyl)glycinamide + H2O + 5,10-Methenyltetrahydrofolate | cytosol | - | purN | -
FOMETR: aminomethyltransferase | 5-formyltetrahydrofolate(2-) + H+ <=> H2O + 5,10-Methenyltetrahydrofolate | cytosol | - | glyA | -
FORTHFC: Formiminotetrahydrofolate Cyclodeaminase (Ec 4.3.1.4) | 5-Formiminotetrahydrofolate + 2 H+ <=> 5,10-Methenyltetrahydrofolate + Ammonium | cytosol | 3.2.1.18 | BQ2657_RS04365 | -
MTHFD: Methylenetetrahydrofolate Dehydrogenase (NADP) | 5,10-Methylenetetrahydrofolate + NADP+ <=> 5,10-Methenyltetrahydrofolate + NADPH | cytosol | 1.5.1.5 | BQ2657_RS02245 | -
AKP1: alkaline phosphatase (Dihydroneopterin) | 7,8-dihydroneopterin 3-triphosphate(4-) + 3 H2O => Dihydroneopterin + 2 H+ + 3 phosphate | cytosol | 3.1.3.1 | BQ2657_RS01815 | -
DHPS: dihydropteroate synthase | 2-Amino-4-hydroxy-6-hydroxymethyl-7,8-dihydropteridine + 4-Aminobenzoate => Dihydropteroate + H2O | cytosol | 2.5.1.15 | folP or folK | -
FTHFCL: 5-Formethyltetrahydrofolate Cyclo-Ligase | 5-formyltetrahydrofolate(2-) + ATP => ADP + 5,10-Methenyltetrahydrofolate + phosphate | cytosol | 6.3.3.2 | BQ2657_RS06115 | -
HPPK: 2-amino-4-hydroxy-6-hydroxymethyldihydropteridine diphosphokinase | 2-Amino-4-hydroxy-6-hydroxymethyl-7,8-dihydropteridine + ATP => 2-Amino-4-hydroxy-6-hydroxymethyl-7,8-dihydropteridine diphosphate + AMP + H+ | cytosol | 2.7.6.3 | folK | -
FOLD3: dihydropteroate synthase | 2-Amino-4-hydroxy-6-hydroxymethyl-7,8-dihydropteridine diphosphate + 4-Aminobenzoate => Dihydropteroate + Diphosphate | cytosol | 2.5.1.15 | folP or folK | -
METFR: methylenetetrahydrofolate reductase NADPH2 | 5-Methyltetrahydrofolate + NADP+ <=> 2 H+ + 5,10-Methylenetetrahydrofolate + NADPH | cytosol | 1.5.1.20 | BQ2657_RS01750 | -
r0120: GTP 7, 8-8, 9-Dihydrolase | GTP + H2O => Formamidopyrimidine nucleoside triphosphate | cytosol | 3.5.4.16 | folE2 | -
r0775: Formamidopyrimidine Nucleoside Triphosphate 7, 8-8, 9-Dihydrolase | Formamidopyrimidine nucleoside triphosphate + H2O => 2,5-Diaminopyrimidine nucleoside triphosphate + Formate + H+ | cytosol | 3.5.4.16 | folE2 | -
r0777: GTP 7, 8-8, 9-Dihydrolase | 2,5-Diaminopyrimidine nucleoside triphosphate => 2,5-Diamino-6-(5-triphosphoryl-3,4-trihydroxy-2-oxopentyl)- amino-4-oxopyrimidine | cytosol | 3.5.4.16 | folE2 | -
r0708: 2-Amino-4-Hydroxy-6- (Erythro-1, 2, 3-Trihydroxypropyl) Dihydropteridine Triphosphate 7, 8-8, 9-Dihydrolase | 7,8-dihydroneopterin 3-triphosphate(4-) + H2O => 2,5-Diamino-6-(5-triphosphoryl-3,4-trihydroxy-2-oxopentyl)- amino-4-oxopyrimidine | cytosol | 3.5.4.16 | folE2 or BQ2657_RS08580 | -

Genes: BQ2657_RS01380, BQ2657_RS01815, folP, BQ2657_RS00680, folK, glyA, BQ2657_RS04365, BQ2657_RS06115, BQ2657_RS04360, ftcD, BQ2657_RS01750, BQ2657_RS02245, purN, folE2, BQ2657_RS08580